Organism: Phyllostachys edulis
Source: MapMan bin assignment (PLAZA 5.0)

Genes assigned to this bin (36):
PH02Gene38510, PH02Gene03153, PH02Gene18047, PH02Gene30078, PH02Gene35250, PH02Gene48430, PH02Gene06016, PH02Gene01332, PH02Gene08012, PH02Gene35512, PH02Gene28437, PH02Gene17179, PH02Gene48827, PH02Gene02931, PH02Gene21532, PH02Gene40962, PH02Gene39682, PH02Gene02034, PH02Gene22687, PH02Gene04225, PH02Gene24337, PH02Gene29320, PH02Gene37824, PH02Gene19926, PH02Gene20739,
PH02Gene03628, PH02Gene17148, PH02Gene06119, PH02Gene41764, PH02Gene05841, PH02Gene36267, PH02Gene01654, PH02Gene44804, PH02Gene13776, PH02Gene15122, PH02Gene11031

MapMan bin: RNA biosynthesis > transcriptional regulation > C2C2 transcription factor superfamily > GATA trancription factor families > transcription factor (A/B-GATA)
Identifier: 15.5.1.3.1
Parent bin: RNA biosynthesis > transcriptional regulation > C2C2 transcription factor superfamily > GATA trancription factor families
